# RNA degradation - Blastomonas sp. RAC04
KEGG pathway blas03018
Organism: Blastomonas sp. RAC04 (Prokaryotes > Bacteria > Alphaproteobacteria > Blastomonas)
The steps and any description are KEGG's general ones. This genome's genes are matched to them by orthology.
Class: Genetic Information Processing > Folding, sorting and degradation

The correct processing, quality control and turnover of cellular RNA molecules are critical to many aspects in the expression of genetic information. In eukaryotes, two major pathways of mRNA decay exist and both pathways are initiated by poly(A) shortening of the mRNA. In the 5' to 3' pathway, this is followed by decapping which then permits the 5' to 3' exonucleolytic degradation of transcripts. In the 3' to 5' pathway, the exosome, a large multisubunit complex, plays a key role. The exosome exists in archaeal cells, too. In bacteria, endoribonuclease E, a key enzyme involved in RNA decay and processing, organizes a protein complex called degradosome. RNase E or R interacts with the phosphate-dependent exoribonuclease polynucleotide phosphorylase, DEAD-box helicases, and additional factors in the RNA-degrading complex.

Genes:
- BSY18_464: NUDIX domain protein [K08311; EC 3.6.1.-]
- BSY18_122: ribonuclease, Rne/Rng family domain protein [K08300; EC 3.1.26.12]
- eno (BSY18_576): phosphopyruvate hydratase [K01689; EC 4.2.1.11]
- pnp (BSY18_2045): polyribonucleotide nucleotidyltransferase [K00962; EC 2.7.7.8]
- BSY18_3192: DEAD/DEAH box helicase family protein [K11927; EC 5.6.2.7]
- rnr (BSY18_1018): ribonuclease R [K12573; EC 3.1.13.1]
- BSY18_321: DEAD/DEAH box helicase family protein [K05592; EC 5.6.2.7]
- recQ (BSY18_1503): ATP-dependent DNA helicase RecQ [K03654; EC 5.6.2.4]
- rho (BSY18_2986): transcription termination factor Rho [K03628]
- BSY18_880: RNA-metabolising metallo-beta-lactamase family protein [K12574; EC 3.1.-.-]
- dnaK (BSY18_893): chaperone protein DnaK [K04043]
- groL (BSY18_1136): chaperonin GroL [K04077; EC 5.6.1.7]
- hfq (BSY18_1072): RNA chaperone Hfq [K03666]
- ppk1 (BSY18_701): polyphosphate kinase 1 [K00937; EC 2.7.4.1]
- BSY18_71: poly A polymerase head domain protein [K00970; EC 2.7.7.19]
